tRNA modification in Thermobacillus composti KWC4

Genome GCF_000227705.2 (Bacilli); 37 of 67 orthologous groups present.

- DusA, tRNA-dihydrouridine synthase (COG0042; EC 1.3.1.91): THECO_RS17795 (WP_015256402.1, 329 aa)
  (1) 5,6-dihydrouridine(20) in tRNA + NADP(+) = uridine(20) in tRNA + NADPH + H(+). (2) 5,6-dihydrouridine(20) in tRNA + NAD(+) = uridine(20) in tRNA + NADH + H(+)
- MiaA, tRNA A37 N6-isopentenylltransferase MiaA (COG0324; EC 2.5.1.75): THECO_RS08590 (WP_015254641.1, 322 aa)
  adenosine(37) in tRNA + dimethylallyl diphosphate = N(6)-dimethylallyladenosine(37) in tRNA + diphosphate
- MiaB, tRNA A37 methylthiotransferase MiaB (COG0621; EC 2.8.4.3): THECO_RS09820 (WP_015254884.1, 517 aa), THECO_RS09880 (WP_015254896.1, 442 aa), THECO_RS11670 (WP_015255248.1, 444 aa)
  N(6)-dimethylallyladenosine(37) in tRNA + (sulfur carrier)-SH + AH2 + 2 S-adenosyl-L-methionine = 2-methylsulfanyl-N(6)-dimethylallyladenosine(37) in tRNA + (sulfur carrier)-H + 5'-deoxyadenosine + L-methionine + A + S-adenosyl-L-homocysteine + 2 H(+)
- TsaB, tRNA A37 threonylcarbamoyladenosine modification protein TsaB (COG1214): THECO_RS14615 (WP_052835919.1, 264 aa)
- TsaC, tRNA A37 threonylcarbamoyladenosine synthetase subunit TsaC/SUA5/YrdC (COG0009; EC 2.7.7.87): THECO_RS18900 (WP_015256611.1, 348 aa)
  L-threonine + hydrogencarbonate + ATP = L-threonylcarbamoyladenylate + diphosphate + H2O
- TsaD, tRNA A37 threonylcarbamoyltransferase TsaD (COG0533; EC 2.3.1.234): THECO_RS14605 (WP_015255809.1, 349 aa)
  L-threonylcarbamoyladenylate + adenosine(37) in tRNA = N(6)-L-threonylcarbamoyladenosine(37) in tRNA + AMP + H(+)
- TsaE, tRNA A37 threonylcarbamoyladenosine biosynthesis protein TsaE (COG0802): THECO_RS14620 (WP_041854516.1, 161 aa)
- TcdA, tRNA A37 threonylcarbamoyladenosine dehydratase (COG1179): THECO_RS12180 (WP_015255347.1, 251 aa)
- Trm11, tRNA G10 N-methylase Trm11 (COG1041; EC 2.1.1.214): THECO_RS07545 (WP_015254437.1, 247 aa)
  guanosine(10) in tRNA + S-adenosyl-L-methionine = N(2)-methylguanosine(10) in tRNA + S-adenosyl-L-homocysteine + H(+)
- TrmB, tRNA G46 N7-methylase TrmB (COG0220; EC 2.1.1.33): THECO_RS04860 (WP_015253945.1, 249 aa)
  guanosine(46) in tRNA + S-adenosyl-L-methionine = N(7)-methylguanosine(46) in tRNA + S-adenosyl-L-homocysteine
- TrmD, tRNA G37 N-methylase TrmD (COG0336; EC 2.1.1.228): THECO_RS10365 (WP_015254993.1, 260 aa)
  guanosine(37) in tRNA + S-adenosyl-L-methionine = N(1)-methylguanosine(37) in tRNA + S-adenosyl-L-homocysteine + H(+)
- MnmA, tRNA U34 2-thiouridine synthase MnmA/TrmU, contains the PP-loop ATPase domain (COG0482; EC 2.8.1.13): THECO_RS12160 (WP_041854424.1, 377 aa)
  S-sulfanyl-L-cysteinyl-[protein] + uridine(34) in tRNA + AH2 + ATP = 2-thiouridine(34) in tRNA + L-cysteinyl-[protein] + A + AMP + diphosphate + H(+)
- MnmE, tRNA U34 5-carboxymethylaminomethyl modifying GTPase MnmE/TrmE (COG0486): THECO_RS18305 (WP_015256501.1, 459 aa)
- MnmG, tRNA U34 5-carboxymethylaminomethyl modifying enzyme MnmG/GidA (COG0445): THECO_RS18310 (WP_041854656.1, 629 aa)
- PcnB, tRNA nucleotidyltransferase/poly(A) polymerase (COG0617; EC 2.7.7.72): THECO_RS08900 (WP_015254701.1, 414 aa)
  a tRNA precursor + 2 CTP + ATP = a tRNA with a 3' CCA end + 3 diphosphate
- QueA, S-adenosylmethionine:tRNA-ribosyltransferase-isomerase (queuine synthetase) (COG0809; EC 2.4.99.17): THECO_RS12260 (WP_015255364.1, 353 aa)
  7-aminomethyl-7-carbaguanosine(34) in tRNA + S-adenosyl-L-methionine = epoxyqueuosine(34) in tRNA + adenine + L-methionine + 2 H(+)
- QueFC, NADPH-dependent 7-cyano-7-deazaguanine reductase QueF, C-terminal domain (COG0780; EC 1.7.1.13): THECO_RS19275 (WP_015256679.1, 165 aa)
  7-aminomethyl-7-carbaguanine + 2 NADP(+) = 7-cyano-7-carbaguanine + 2 NADPH + 3 H(+)
- QueG, Epoxyqueuosine reductase QueG (queuosine biosynthesis) (COG1600; EC 1.17.99.6): THECO_RS14815 (WP_015255849.1, 418 aa)
  epoxyqueuosine(34) in tRNA + AH2 = queuosine(34) in tRNA + A + H2O
- Gcd14, tRNA A58 N-methylase Trm61 (COG2519; EC 2.1.1.220): THECO_RS04850 (WP_015253942.1, 191 aa)
  adenosine(58) in tRNA + S-adenosyl-L-methionine = N(1)-methyladenosine(58) in tRNA + S-adenosyl-L-homocysteine + H(+)
- SpoU, tRNA G18 (ribose-2'-O)-methylase SpoU (COG0566; EC 2.1.1.34): THECO_RS01215 (WP_015253263.1, 269 aa), THECO_RS14985 (WP_015255883.1, 273 aa)
  guanosine(18) in tRNA + S-adenosyl-L-methionine = 2'-O-methylguanosine(18) in tRNA + S-adenosyl-L-homocysteine + H(+)
- TadA, tRNA(Arg) A34 adenosine deaminase TadA (COG0590; EC 3.5.4.33): THECO_RS00410 (WP_015253108.1, 160 aa), THECO_RS17520 (WP_015256357.1, 155 aa)
  adenosine(34) in tRNA + H2O + H(+) = inosine(34) in tRNA + NH4(+)
- RluF, tRNA(Tyr)-35 pseudouridylate synthase RluF (COG1187): THECO_RS07075 (WP_015254363.1, 253 aa), THECO_RS09255 (WP_015254774.1, 246 aa)
- Tgt, Queuine/archaeosine tRNA-ribosyltransferase (COG0343; EC 2.4.2.29): THECO_RS12255 (WP_041853897.1, 382 aa)
  7-aminomethyl-7-carbaguanine + guanosine(34) in tRNA = 7-aminomethyl-7-carbaguanosine(34) in tRNA + guanine
- TilS, tRNA(Ile)-lysidine synthase TilS/MesJ or tRNA-C32 2-thiocytidine synthase TtcA (COG0037; EC 6.3.4.19;EC 2.8.1.-): THECO_RS17910 (WP_015256426.1, 480 aa)
  cytidine(34) in tRNA(Ile2) + L-lysine + ATP = lysidine(34) in tRNA(Ile2) + AMP + diphosphate + H(+)
- TmcAL, tRNA(Met) C34-N4-acetylcytidine synthase TmcAL (COG1323; EC 6.3.4.-): THECO_RS10455 (WP_015255011.1, 422 aa)
- Trm4, tRNA-C34 or C48 C5-methylase Trm4/Trm9 (COG0144; EC:2.1.1.229;EC 2.1.1.-): THECO_RS07070 (WP_015254362.1, 521 aa), THECO_RS07090 (WP_015254366.1, 497 aa), THECO_RS10640 (WP_015255048.1, 459 aa)
  5-(carboxymethyl)uridine(34) in tRNA + S-adenosyl-L-methionine = 5-(2-methoxy-2-oxoethyl)uridine(34) in tRNA + S-adenosyl-L-homocysteine
- TrmA, tRNA/tmRNA/rRNA uracil-C5-methylase, TrmA/RlmC/RlmD family (COG2265; EC 2.1.1.35;EC 2.1.1.189;EC 2.1.1.190): THECO_RS03275 (WP_157373506.1, 473 aa), THECO_RS04520 (WP_015253881.1, 568 aa)
  uridine(54) in tRNA + S-adenosyl-L-methionine = 5-methyluridine(54) in tRNA + S-adenosyl-L-homocysteine + H(+); uridine(747) in 23S rRNA + S-adenosyl-L-methionine = 5-methyluridine(747) in 23S rRNA + S-adenosyl-L-homocysteine + H(+); uridine(1939) in 23S rRNA + S-adenosyl-L-methionine = 5-methyluridine(1939) in 23S rRNA + S-adenosyl-L-homocysteine + H(+)
- TrmFO, Folate-dependent tRNA-U54 methylase TrmFO/GidA (COG1206; EC 2.1.1.74): THECO_RS10295 (WP_015254979.1, 437 aa)
  (1) uridine(54) in tRNA + (6R)-5,10-methylene-5,6,7,8-tetrahydrofolate + NADH + H(+) = 5-methyluridine(54) in tRNA + (6S)-5,6,7,8-tetrahydrofolate + NAD(+). (2) uridine(54) in tRNA + (6R)-5,10-methylene-5,6,7,8-tetrahydrofolate + NADPH + H(+) = 5-methyluridine(54) in tRNA + (6S)-5,6,7,8-tetrahydrofolate + NADP(+)
- Dcm, tRNA-C38 C5-methylase DNMT2/TRDMT1 (COG0270; EC 2.1.1.204): THECO_RS19470 (WP_015256693.1, 475 aa), THECO_RS20975 (WP_015253767.1, 431 aa), THECO_RS21325 (WP_015256370.1, 370 aa)
  cytidine(38) in tRNA + S-adenosyl-L-methionine = 5-methylcytidine(38) in tRNA + S-adenosyl-L-homocysteine + H(+)
- CmoM, tRNA-U34 5-carboxymethoxyuridine methylase CmoM (COG2227; EC:2.1.1.-): THECO_RS00430 (WP_015253112.1, 267 aa), THECO_RS10525 (WP_015255025.1, 280 aa), THECO_RS11800 (WP_015255275.1, 253 aa)
- TapT, tRNA-U47 aminocarboxypropyltransferase TapT (COG1187; EC:2.5.1.25): THECO_RS07075 (WP_015254363.1, 253 aa), THECO_RS09255 (WP_015254774.1, 246 aa)
  a uridine in tRNA + S-adenosyl-L-methionine = a 3-[(3S)-3-amino-3-carboxypropyl]uridine in tRNA + S-methyl-5'-thioadenosine + H(+)
- TrmK, tRNA-A22 N1-methylase (COG2384; EC 2.1.1.217): THECO_RS11480 (WP_015255209.1, 267 aa)
  adenosine(22) in tRNA + S-adenosyl-L-methionine = N(1)-methyladenosine(22) in tRNA + S-adenosyl-L-homocysteine + H(+)
- TrmL, tRNA(Leu) C34 or U34 (ribose-2'-O)-methylase TrmL, contains SPOUT domain (COG0219; EC 2.1.1.207): THECO_RS13065 (WP_015255520.1, 154 aa)
  (1) cytidine(34) in tRNA + S-adenosyl-L-methionine = 2'-O-methylcytidine(34) in tRNA + S-adenosyl-L-homocysteine + H(+). (2) 5-carboxymethylaminomethyluridine(34) in tRNA(Leu) + S-adenosyl-L-methionine = 5-carboxymethylaminomethyl-2'-O-methyluridine(34) in tRNA(Leu) + S-adenosyl-L-homocysteine + H(+)
- TrmN6, tRNA1(Val) A37 N6-methylase TrmN6 (COG4123; EC 2.1.1.223): THECO_RS18165 (WP_015256477.1, 267 aa)
  adenosine(37) in tRNA1(Val) + S-adenosyl-L-methionine = N(6)-methyladenosine(37) in tRNA1(Val) + S-adenosyl-L-homocysteine + H(+)
- TrmR, tRNA 5-hydroxyU34 O-methylase TrmR/YrrM (COG4122; EC 2.1.1.-): THECO_RS06790 (WP_015254305.1, 211 aa)
- TruA, tRNA-U38,U39,U40 pseudouridine synthase TruA (COG0101; EC 5.4.99.12): THECO_RS01505 (WP_015253318.1, 258 aa)
  uridine(38/39/40) in tRNA = pseudouridine(38/39/40) in tRNA
- TruB, tRNA-U55 pseudouridine synthase TruB (COG0130; EC 5.4.99.25): THECO_RS10000 (WP_041853873.1, 306 aa)
  uridine(55) in tRNA = pseudouridine(55) in tRNA
Not found in this genome: MiaE (COG4445), Bud32 (COG3642), Pcc1 (COG2892), MnmC (COG4121), QueC (COG0603), QueD (COG0720), QueE (COG0602), CCA1 (COG1746), Cgi121 (COG1617), Pus10 (COG1258), SEN2 (COG1676), SelU (COG2603), Tan1 (COG1818), Thg1 (COG4021), TiaS (COG1571), TmcA (COG1444), Trl1 (COG5324), Trm5 (COG2520), Trm7 (COG0293), TrmJ (COG0565), CmoB (COG0500), TrmO (COG1720), TrmY (COG1901), Trm1 (COG1867), Trm10 (COG2419), Trm14 (COG0116), TruD (COG0585), Tyw1 (COG0731), Tyw3 (COG1590),  (COG2117)
